Non-homologous end-joining - Trypanosoma brucei brucei
KEGG pathway tbr03450
Organism: Trypanosoma brucei brucei (Eukaryotes > Protists > Euglenozoa > Kinetoplasts)
Genes are placed on KEGG's reference pathway by orthology. The organism may not use every step.
Class: Genetic Information Processing > Replication and repair

[Genes]
Tb927.3.5030: KU70 protein [K10884]
Tb927.6.1760: KU80 protein [K10885]
Tb11.01.0340: RAD50 DNA repair-like protein [K10866; EC 3.6.-.-]
Tb927.2.4390: endo/exonuclease Mre11 [K10865]
Tb927.3.830: flap endonuclease-1 (FEN-1), putative [K04799; EC 3.1.-.-]
